Organism: Arabidopsis thaliana
Source: MapMan bin assignment (PLAZA 5.0)

Genes assigned to this bin (1):
- emb2444 (RNA-binding (RRM/RBD/RNP motifs) family protein)

MapMan bin: RNA processing > pre-mRNA splicing > U2-type-intron-specific major spliceosome > U2 small nuclear ribonucleoprotein particle (snRNP) > splicing factor 3B complex > component SF3B4
Identifier: 16.2.1.2.4.4
Parent bin: RNA processing > pre-mRNA splicing > U2-type-intron-specific major spliceosome > U2 small nuclear ribonucleoprotein particle (snRNP) > splicing factor 3B complex
